A0A8I6AQS5
Organism: Rattus norvegicus (translated from human by orthology)
Identifier: A0A8I6AQS5

Regulation collected from pathway and interaction resources:
- A0A0G2JSI8 regulates transcription of A0A8I6AQS5 [HTRIdb; PMID 20610535]
- E2f4 regulates transcription of A0A8I6AQS5 [HTRIdb; PMID 17531812]
- Binding partners, no direction known: A6JQ37 [HINT, IntAct; PMID 20685960, 25799061, 33961781]; Vps50 [HINT, IntAct; PMID 25799061, 33961781]; Vps52 [HINT, HPRD; PMID 20685960, 28542518, 15878329]